Organism: Bordetella genomosp. 10. Proteins placed by automatic annotation (unreviewed entries).

Sub-pathway: 7,8-diaminononanoate from 8-amino-7-oxononanoate (SAM route)
Step 1 of 1: adenosylmethionine--8-amino-7-oxononanoate transaminase (EC 2.6.1.62). Genes: bioA (CAL29_08950, A0A261SQ53)
  (8S)-8-amino-7-oxononanoate + S-adenosyl-L-methionine = S-adenosyl-4-methylsulfanyl-2-oxobutanoate + (7R,8S)-7,8-diammoniononanoate [RHEA:16861]

Sub-pathway: biotin from 7,8-diaminononanoate
Step 1 of 2: dethiobiotin synthase (EC 6.3.3.3). Genes: bioD (CAL29_08960, A0A261SLW8)
  (7R,8S)-7,8-diammoniononanoate + CO2 + ATP = (4R,5S)-dethiobiotin + ADP + phosphate + 3 H(+) [RHEA:15805]
Step 2 of 2: biotin synthase (EC 2.8.1.6). Genes: bioB (CAL29_26355, A0A261S258)
  (4R,5S)-dethiobiotin + (sulfur carrier)-SH + 2 reduced [2Fe-2S]-[ferredoxin] + 2 S-adenosyl-L-methionine = (sulfur carrier)-H + biotin + 2 5'-deoxyadenosine + 2 L-methionine + 2 oxidized [2Fe-2S]-[ferredoxin] [RHEA:22060]

Not placed at a step:
Member: malonyl-[acyl-carrier protein] O-methyltransferase (EC 2.1.1.197). Genes: bioC (CAL29_29290, A0A261S5B5)
  malonyl-[ACP] + S-adenosyl-L-methionine = malonyl-[ACP] methyl ester + S-adenosyl-L-homocysteine [RHEA:17105]
Member: 8-amino-7-oxononanoate synthase (EC 2.3.1.47). Genes: bioF (CAL29_08955, A0A261SMR1)
  6-carboxyhexanoyl-[ACP] + L-alanine + H(+) = (8S)-8-amino-7-oxononanoate + holo-[ACP] + CO2 [RHEA:42288]

Pathway: biotin biosynthesis (cofactor biosynthesis) in Bordetella genomosp. 10.
